Organism: Erigeron canadensis
Source: MapMan bin assignment (PLAZA 5.0)

Genes assigned to this bin (2):
- ECA169G0009
- ECA054G0003

MapMan bin: RNA biosynthesis > organelle machinery > RNA polymerase activities > plastid-encoded RNA polymerase (PEP) complex > core components > core component RpoB
Identifier: 15.6.1.2.1.2
Parent bin: RNA biosynthesis > organelle machinery > RNA polymerase activities > plastid-encoded RNA polymerase (PEP) complex > core components
